A KEGG organism pathway
Organism: Halobacteriovorax sp. BALOs_7 (Prokaryotes > Bacteria > Bdellovibrionota > Halobacteriovorax)
Projected from a reference pathway through KEGG orthologs, so not all of it need apply to this organism.

Reactions
3'-Phosphoadenylyl sulfate => Adenylyl sulfate. 3'-Phosphoadenylyl sulfate + H2O <=> Adenylyl sulfate + Orthophosphate (R00508, EC 3.1.3.7). Catalysed by bifunctional oligoribonuclease and PAP phosphatase NrnA: BALOs_0664.
Hydrogen sulfide => Polysulfide. n Hydrogen sulfide + n Quinone <=> Polysulfide + n Hydroquinone (R10152, EC 1.8.5.4). Catalysed by sulfide:quinone oxidoreductase: sqr (BALOs_0883).

Name of this pathway: Sulfur metabolism - Halobacteriovorax sp. BALOs_7
KEGG pathway hax00920
Class: Metabolism > Energy metabolism
